Regulon: PGSC0003DMG400002507 targets (part 4 of 4)
Species: Solanum tuberosum
Database: PlantRegMap
Method: promoter scan with the factor's binding motif, no further support

Genes with the motif in their promoter, continued:
PGSC0003DMG400010420, PGSC0003DMG400022471, PGSC0003DMG400029722, PGSC0003DMG400022126, PGSC0003DMG400000574, PGSC0003DMG400013568, PGSC0003DMG400001854, PGSC0003DMG400031110, PGSC0003DMG400023964, PGSC0003DMG400042652, PGSC0003DMG400008352, PGSC0003DMG401004578, PGSC0003DMG400031878, PGSC0003DMG400001443, PGSC0003DMG400012851, PGSC0003DMG400008227, PGSC0003DMG400030322, FLS, PGSC0003DMG403031202, PGSC0003DMG400014148, PGSC0003DMG400018947, PGSC0003DMG400017563, PGSC0003DMG400020082, PGSC0003DMG402004125, PGSC0003DMG400019873,
PGSC0003DMG400009983, PGSC0003DMG400004953, PGSC0003DMG400026125, PGSC0003DMG400016488, PGSC0003DMG400028915, PGSC0003DMG401011367, PGSC0003DMG402010743
